A KEGG organism pathway
Organism: Temnothorax americanus (Eukaryotes > Animals > Insects > Hymenoptera)
Genes are placed on KEGG's reference pathway by orthology. The organism may not use every step.
Only part of this genome's gene assignments is listed here.

Reactions
* 1,2-Dihydronaphthalene-1,2-diol => Naphthalene-1,2-diol. 1,2-Dihydronaphthalene-1,2-diol + NADP+ <=> Naphthalene-1,2-diol + NADPH + H+ (R07015, EC 1.3.1.20). Catalysed by dihydrodiol dehydrogenase / D-xylose 1-dehydrogenase (NADP): 143899071.
* Chloral hydrate => Trichloroacetate. Chloral hydrate + NAD+ <=> Trichloroacetate + NADH + H+ (R07104, EC 1.2.1.5). Catalysed by aldehyde dehydrogenase (NAD(P)+): Aldh-iii (143901779).
* Chloral hydrate => Trichloroethanol. Chloral hydrate + NADH + H+ <=> Trichloroethanol + NAD+ + H2O (R07105, EC 1.1.1.1). Catalysed by S-(hydroxymethyl)glutathione dehydrogenase / alcohol dehydrogenase: Fdh (143900113).
* 4-(N-Nitrosomethylamino)-1-(3-pyridyl)-1-butanone => 4-(Methylnitrosamino)-1-(3-pyridyl)-1-butanol. 4-(N-Nitrosomethylamino)-1-(3-pyridyl)-1-butanone + NADPH + H+ <=> 4-(Methylnitrosamino)-1-(3-pyridyl)-1-butanol + NADP+ (R09420, EC 1.1.1.184). Catalysed by carbonyl reductase 1: 143898610.

The pathway described above: Metabolism of xenobiotics by cytochrome P450 - Temnothorax americanus
KEGG pathway tame00980
Class: Metabolism > Xenobiotics biodegradation and metabolism
